# Cell cycle organisation > mitosis and meiosis > sister chromatid separation > meiosis II spindle orientation > regulatory protein (PS1)

Organism: Asparagus officinalis
Source: MapMan bin assignment (PLAZA 5.0)

Genes assigned to this bin (1):
- evm.TU.AsparagusV1_02.709.V1.1

Identifier: 13.3.4.6.2
Parent bin: Cell cycle organisation > mitosis and meiosis > sister chromatid separation > meiosis II spindle orientation
